Sulfate assimilation in Acinonyx jubatus

Class: Sulfur metabolism. Proteins placed by automatic annotation (unreviewed entries).

Member: adenylyl-sulfate kinase (EC 2.7.1.25); sulfate adenylyltransferase (EC 2.7.7.4). Genes: PAPSS1 (A0A6J1ZL28)
  adenosine 5'-phosphosulfate + ATP = 3'-phosphoadenylyl sulfate + ADP + H(+) [RHEA:24152]
  sulfate + ATP + H(+) = adenosine 5'-phosphosulfate + diphosphate [RHEA:18133]
Other members. Genes: PAPSS2 (A0A6J1YKX8)
